A KEGG organism pathway
Organism: Numida meleagris (helmeted guineafowl) (Eukaryotes > Animals > Birds > Galliformes)
The steps and any description are KEGG's general ones. This genome's genes are matched to them by orthology.

[Reaction sequence 1]
Step 1: 2-Oxoglutarate + Enzyme N6-(lipoyl)lysine => [Dihydrolipoyllysine-residue succinyltransferase] S-succinyldihydrolipoyllysine. 2-Oxoglutarate + Thiamin diphosphate <=> 3-Carboxy-1-hydroxypropyl-ThPP + CO2 (R00621, EC 1.2.4.2). Catalysed by 2-oxoglutarate dehydrogenase E1 component: OGDH (110387107), OGDHL (110400201). Then: 3-Carboxy-1-hydroxypropyl-ThPP + Enzyme N6-(lipoyl)lysine <=> [Dihydrolipoyllysine-residue succinyltransferase] S-succinyldihydrolipoyllysine + Thiamin diphosphate (R03316, EC 1.2.4.2). Catalysed by 2-oxoglutarate dehydrogenase E1 component: OGDH, OGDHL. Alternatively: 2-Oxoglutarate + Enzyme N6-(lipoyl)lysine <=> [Dihydrolipoyllysine-residue succinyltransferase] S-succinyldihydrolipoyllysine + CO2 (R01700, EC 1.2.4.2). Catalysed by 2-oxoglutarate dehydrogenase E1 component: OGDH, OGDHL.
Step 2: [Dihydrolipoyllysine-residue succinyltransferase] S-succinyldihydrolipoyllysine <=> Succinyl-CoA + Enzyme N6-(dihydrolipoyl)lysine. Succinyl-CoA + Enzyme N6-(dihydrolipoyl)lysine <=> CoA + [Dihydrolipoyllysine-residue succinyltransferase] S-succinyldihydrolipoyllysine (R02570, EC 2.3.1.61). Catalysed by 2-oxoglutarate dehydrogenase E2 component (dihydrolipoamide succinyltransferase): DLST (110401230).
Step 3: Enzyme N6-(dihydrolipoyl)lysine <=> Enzyme N6-(lipoyl)lysine. Enzyme N6-(dihydrolipoyl)lysine + NAD+ <=> Enzyme N6-(lipoyl)lysine + NADH + H+ (R07618, EC 1.8.1.4). Catalysed by dihydrolipoyl dehydrogenase: DLD (110392389).
Step 4: Succinyl-CoA <=> Succinate. GTP + Succinate + CoA <=> GDP + Orthophosphate + Succinyl-CoA (R00432, EC 6.2.1.4). Catalysed by succinyl-CoA synthetase alpha subunit: SUCLG1 (110397614); succinyl-CoA synthetase beta subunit: SUCLA2 (110387697), SUCLG2 (110404748). Alternatively: ITP + Succinate + CoA <=> IDP + Orthophosphate + Succinyl-CoA (R00727, EC 6.2.1.4). Catalysed by succinyl-CoA synthetase alpha subunit: SUCLG1; succinyl-CoA synthetase beta subunit: SUCLA2, SUCLG2.
Step 5: Succinate <=> Fumarate. Quinone + Succinate <=> Hydroquinone + Fumarate (R02164, EC 1.3.5.1). Catalysed by succinate dehydrogenase (ubiquinone) flavoprotein subunit: SDHA (110393340); succinate dehydrogenase (ubiquinone) iron-sulfur subunit: SDHB (110408731); succinate dehydrogenase (ubiquinone) cytochrome b560 subunit: SDHC (110387858); succinate dehydrogenase (ubiquinone) membrane anchor subunit: SDHD (110387566).
Step 6: Fumarate <=> (S)-Malate. (S)-Malate <=> Fumarate + H2O (R01082, EC 4.2.1.2). Catalysed by fumarate hydratase, class II: FH (110393341).
Step 7: (S)-Malate <=> Oxaloacetate. (S)-Malate + NAD+ <=> Oxaloacetate + NADH + H+ (R00342, EC 1.1.1.37). Catalysed by malate dehydrogenase: MDH1 (110395788); malate dehydrogenase: MDH2 (110407568).

[Reaction sequence 2]
Step 1: Pyruvate + Thiamin diphosphate => 2-(alpha-Hydroxyethyl)thiamine diphosphate. Pyruvate + Thiamin diphosphate <=> 2-(alpha-Hydroxyethyl)thiamine diphosphate + CO2 (R00014, EC 1.2.4.1). Catalysed by pyruvate dehydrogenase E1 component subunit alpha: PDHA1 (110404675); pyruvate dehydrogenase E1 component subunit beta: PDHB (110404667).
Step 2: 2-(alpha-Hydroxyethyl)thiamine diphosphate + Enzyme N6-(lipoyl)lysine <=> [Dihydrolipoyllysine-residue acetyltransferase] S-acetyldihydrolipoyllysine + Thiamin diphosphate (R03270, EC 1.2.4.1). Catalysed by pyruvate dehydrogenase E1 component subunit alpha: PDHA1; pyruvate dehydrogenase E1 component subunit beta: PDHB.
Step 3: [Dihydrolipoyllysine-residue acetyltransferase] S-acetyldihydrolipoyllysine <=> Acetyl-CoA + Enzyme N6-(dihydrolipoyl)lysine. Acetyl-CoA + Enzyme N6-(dihydrolipoyl)lysine <=> CoA + [Dihydrolipoyllysine-residue acetyltransferase] S-acetyldihydrolipoyllysine (R02569, EC 2.3.1.12). Catalysed by pyruvate dehydrogenase E2 component (dihydrolipoyllysine-residue acetyltransferase): DLAT (110387572).
Alternative to steps 1-3: Pyruvate => Acetyl-CoA. Pyruvate + CoA + NAD+ <=> Acetyl-CoA + CO2 + NADH + H+ (R00209, EC 1.2.1.104). Catalysed by pyruvate dehydrogenase E1 component subunit alpha: PDHA1; pyruvate dehydrogenase E1 component subunit beta: PDHB; dihydrolipoyl dehydrogenase: DLD; pyruvate dehydrogenase E2 component (dihydrolipoyllysine-residue acetyltransferase): DLAT.
Step 4: Enzyme N6-(dihydrolipoyl)lysine <=> Enzyme N6-(lipoyl)lysine. Reaction R07618 (DLD), as in step 3 of reaction sequence 1.

[Reaction sequence 3 (genes listed for only part of it)]
Step 1: Acetyl-CoA + Oxaloacetate <=> Citrate. Reaction R00351. No gene is listed for this step.
Step 2: Citrate <=> Isocitrate. Citrate <=> cis-Aconitate + H2O (R01325, EC 4.2.1.3). Catalysed by aconitate hydratase: ACO1 (110389848), ACO2 (110392150). Then: Isocitrate <=> cis-Aconitate + H2O (R01900, EC 4.2.1.3). Catalysed by aconitate hydratase: ACO1, ACO2. Alternatively: Citrate <=> Isocitrate (R01324, EC 4.2.1.3). Catalysed by aconitate hydratase: ACO1, ACO2.
Step 3: Isocitrate => 2-Oxoglutarate. Isocitrate + NADP+ <=> Oxalosuccinate + NADPH + H+ (R01899, EC 1.1.1.42). Catalysed by isocitrate dehydrogenase: IDH1 (110399624), IDH2 (110403912). Then: Oxalosuccinate <=> 2-Oxoglutarate + CO2 (R00268, EC 1.1.1.42). Catalysed by isocitrate dehydrogenase: IDH1, IDH2. Alternatively: Isocitrate + NADP+ <=> 2-Oxoglutarate + CO2 + NADPH + H+ (R00267, EC 1.1.1.42). Catalysed by isocitrate dehydrogenase: IDH1, IDH2. Alternatively: Isocitrate + NAD+ <=> 2-Oxoglutarate + CO2 + NADH + H+ (R00709, EC 1.1.1.41). Catalysed by isocitrate dehydrogenase (NAD+): IDH3B (110390967), IDH3A (110403499).
Step 4: 2-Oxoglutarate + Enzyme N6-(lipoyl)lysine => [Dihydrolipoyllysine-residue succinyltransferase] S-succinyldihydrolipoyllysine. Reaction R00621 (OGDH, OGDHL), as in step 1 of reaction sequence 1. Then: Reaction R03316 (OGDH, OGDHL), as in step 1 of reaction sequence 1. Alternatively: Reaction R01700 (OGDH, OGDHL), as in step 1 of reaction sequence 1.
Step 5: [Dihydrolipoyllysine-residue succinyltransferase] S-succinyldihydrolipoyllysine <=> Succinyl-CoA + Enzyme N6-(dihydrolipoyl)lysine. Reaction R02570 (DLST), as in step 2 of reaction sequence 1.
Step 6: Enzyme N6-(dihydrolipoyl)lysine <=> Enzyme N6-(lipoyl)lysine. Reaction R07618 (DLD), as in step 3 of reaction sequence 1.
Step 7: Succinyl-CoA <=> Succinate. Reaction R00432 (SUCLG1, SUCLA2, SUCLG2), as in step 4 of reaction sequence 1. Alternatively: Reaction R00727 (SUCLG1, SUCLA2, SUCLG2), as in step 4 of reaction sequence 1.
Step 8: Succinate <=> Fumarate. Reaction R02164 (SDHA, SDHB, SDHC, SDHD), as in step 5 of reaction sequence 1.
Step 9: Fumarate <=> (S)-Malate. Reaction R01082 (FH), as in step 6 of reaction sequence 1.
Step 10: (S)-Malate <=> Oxaloacetate. Reaction R00342 (MDH1, MDH2), as in step 7 of reaction sequence 1.

[Further reactions]
Acetyl-CoA + Oxaloacetate <=> Citrate. ATP + Citrate + CoA <=> ADP + Orthophosphate + Acetyl-CoA + Oxaloacetate (R00352, EC 2.3.3.8). Catalysed by ATP citrate (pro-S)-lyase: ACLY (110388478).
Oxaloacetate => Phosphoenolpyruvate. GTP + Oxaloacetate <=> GDP + Phosphoenolpyruvate + CO2 (R00431, EC 4.1.1.32). Catalysed by phosphoenolpyruvate carboxykinase (GTP): PCK1 (110408320).
Oxaloacetate => Phosphoenolpyruvate. ITP + Oxaloacetate <=> IDP + Phosphoenolpyruvate + CO2 (R00726, EC 4.1.1.32). Catalysed by phosphoenolpyruvate carboxykinase (GTP): PCK1.
Pyruvate => Oxaloacetate. ATP + Pyruvate + HCO3- <=> ADP + Orthophosphate + Oxaloacetate (R00344, EC 6.4.1.1). Catalysed by pyruvate carboxylase: PC (110391363).

[Other genes on the map]
PDHX (110401235): pyruvate dehydrogenase protein X component, mitochondrial isoform X1 [K13997]

[Compounds on the reference map, across all species]
Pyruvate; Acetyl-CoA; 2-Oxoglutarate; Oxaloacetate; Succinate; Thiamin diphosphate; Phosphoenolpyruvate; Succinyl-CoA; Fumarate; (S)-Malate; Citrate; Isocitrate; cis-Aconitate; 2-(alpha-Hydroxyethyl)thiamine diphosphate; Oxalosuccinate; 3-Carboxy-1-hydroxypropyl-ThPP; Enzyme N6-(lipoyl)lysine; Enzyme N6-(dihydrolipoyl)lysine; [Dihydrolipoyllysine-residue succinyltransferase] S-succinyldihydrolipoyllysine; [Dihydrolipoyllysine-residue acetyltransferase] S-acetyldihydrolipoyllysine

This pathway is Citrate cycle (TCA cycle) - Numida meleagris (helmeted guineafowl).
KEGG pathway nmel00020
Class: Metabolism > Carbohydrate metabolism

The citrate cycle (TCA cycle, Krebs cycle) is an important aerobic pathway for the final steps of the oxidation of carbohydrates and fatty acids. The cycle starts with acetyl-CoA, the activated form of acetate, derived from glycolysis and pyruvate oxidation for carbohydrates and from beta oxidation of fatty acids. The two-carbon acetyl group in acetyl-CoA is transferred to the four-carbon compound of oxaloacetate to form the six-carbon compound of citrate. In a series of reactions two carbons in citrate are oxidized to CO2 and the reaction pathway supplies NADH for use in the oxidative phosphorylation and other metabolic processes. The pathway also supplies important precursor metabolites including 2-oxoglutarate. At the end of the cycle the remaining four-carbon part is transformed back to oxaloacetate. According to the genome sequence data, many organisms seem to lack genes for the full cycle, but contain genes for specific segments.

[Modules complete in this genome]
Citrate cycle, second carbon oxidation, 2-oxoglutarate => oxaloacetate (M00011)
Gluconeogenesis, oxaloacetate => fructose-6P (M00003)
Pyruvate oxidation, pyruvate => acetyl-CoA (M00307)

[Related pathways]
Glycolysis / Gluconeogenesis; Ascorbate and aldarate metabolism; Fatty acid biosynthesis; Fatty acid elongation; Fatty acid degradation; Oxidative phosphorylation; Arginine biosynthesis; Alanine, aspartate and glutamate metabolism; Valine, leucine and isoleucine degradation; Tyrosine metabolism; D-Amino acid metabolism; Glyoxylate and dicarboxylate metabolism
